Organism: Panicum hallii var. hallii ("HAL2")

Inferred computationally, by protein orthology, from the curated rice pathway; names of forms and residue numbers follow that pathway's proteins.

Steps in order:

Reaction 1: chorismate mutase
CRSM [plastid stroma] -> prephenate [cytosol]
Enzyme or catalyst: chorismate mutase [cytosol], chorismate mutase activity (EC 5.4.99.5)
Where:
  CRSM = chorismic acid
  prephenate = prephenic acid
  chorismate mutase = any of GQ55_1G060100, GQ55_5G148200, GQ55_6G206700
Followed by: step 2

Reaction 2: prephenate dehydratase
prephenate -> phenylpyruvate + H2O + CO2
Takes place in: cytosol
Enzyme or catalyst: prephenate dehydratase, prephenate dehydratase activity (EC 4.2.1.51)
Where:
  phenylpyruvate = keto-phenylpyruvic acid
  prephenate dehydratase = any of GQ55_2G122000, GQ55_9G424300, GQ55_2G486800, GQ55_9G515600, GQ55_7G129500
Followed by: step 3

Reaction 3: aromatic amino acid transferase
phenylpyruvate + L-Glu -> L-Phe + 2OG
Takes place in: cytosol
Enzyme or catalyst: aminotransferase / tyrosine aminotransferase, aromatic-amino-acid:2-oxoglutarate transaminase activity (EC 2.6.1.57)
Where:
  L-Glu = L-glutamate(1-)
  L-Phe = L-phenylalanine zwitterion
  2OG = 2-oxoglutarate(2-)
  aminotransferase / tyrosine aminotransferase = any of GQ55_1G146500, GQ55_1G146300, GQ55_8G203400, GQ55_8G242200
Leads on, in another pathway, to: Conversion of cytosolic phenylpyruvate into phenylacetaldehyde; Phenylalanine ammonia-lyase

Participating genes (12): GQ55_1G060100, GQ55_1G146300, GQ55_1G146500, GQ55_2G122000, GQ55_2G486800, GQ55_5G148200, GQ55_6G206700, GQ55_7G129500, GQ55_8G203400, GQ55_8G242200, GQ55_9G424300, GQ55_9G515600

These steps make up the pathway: Phenylalanine biosynthesis I
Plant Reactome R-PHH-1119389; GO: obsolete L-phenylalanine biosynthetic process from chorismate via phenylpyruvate (GO:0033585)

Parent pathway: Amino acid biosynthesis